EMBL GEMs Labrenzia suaedae DSM 22153: 4 hydroxyphenylacetate catabolism
Organism: Labrenzia suaedae DSM 22153
8 reactions and 7 genes.
The model file names no subsystems; reactions are grouped by the subsystem or pathway that their identifiers have in BiGG, VMH, KEGG or MetaCyc, so a group may be only a fragment of its pathway.

reaction | equation | compartment | EC | gene rule | PMID
4HOXPACMOF: 4 hydroxyphenylacetate 3 monooxygenase FADH2 | FADH2 + O2 + 4-Hydroxyphenylacetate => FAD + H2O + 3-4-Dihydroxyphenylacetate | cytosol | 1.14.14.9 | WP_073012411.1 | -
DHPDO: 3 4 dihydroxyphenylacetate 2 3 dioxygenase | O2 + 3-4-Dihydroxyphenylacetate => H+ + 2-Hydroxy-5-carboxymethylmuconate-Semialdehyde | cytosol | 1.13.11.15 | - | -
CMCMSAD: 4 carboxy 2 hydroxymuconate 6 semialdehyde dehydrogenase | H2O + NAD+ + 2-Hydroxy-5-carboxymethylmuconate-Semialdehyde => 2 H+ + NADH + 5-Carboxymethyl-2-hydroxymuconate | cytosol | 1.2.1.60 | WP_073008285.1 | -
CMHMI: 5 carboxymethyl 2 hydroxymuconate delta isomerase | 5-Carboxymethyl-2-hydroxymuconate => 5-Carboxy-2-oxohept-3-enedioate | cytosol | 5.3.3.10 | WP_073008289.1 | -
OPTCCL: 5 carboxy 2 oxohept 3 enedioate decarboxylation | H+ + 5-Carboxy-2-oxohept-3-enedioate => CO2 + 2-Hydroxyhepta-2-4-dienedioate | cytosol | - | WP_073007200.1 | -
2HH24DDH: 2hh24dd hydratase | H2O + 2-Hydroxyhepta-2-4-dienedioate => 4-Hydroxy-2-ketopimelate | cytosol | - | WP_073008276.1 | -
4H2KPILY: 4h2kpi Lyase | 4-Hydroxy-2-ketopimelate => Pyruvate + Succinic semialdehyde | cytosol | 4.1.2.52 | WP_073008274.1 | -
HPA3MO: 4 hydroxyphenylacetate 3 monooxygenase nadh | H+ + NADH + O2 + 4-Hydroxyphenylacetate => H2O + NAD+ + 3-4-Dihydroxyphenylacetate | cytosol | 1.14.14.9 | WP_073012411.1 or WP_073012414.1 | -